Vcam1
Organism: Mus musculus (translated from human by orthology)
Evidence: text mining, prediction, high-throughput screens or automatic expansion of pathway diagrams; not curated as such by hand
Identifier: Q3UPN1

Text-mined or predicted regulation:
- Gata6 (Transcription factor GATA-6) induces transcription of Vcam1 [ExTRI, GEREDB; PMID 11397697, 19627149, 20864106, 22182512]
- Nfe2l2 (Nuclear factor erythroid 2-related factor 2) represses transcription of Vcam1 [ExTRI, GEREDB; PMID 12370194, 15998244, 16339837]
- Gata3 (Trans-acting T-cell-specific transcription factor GATA-3) represses transcription of Vcam1 [ExTRI, GEREDB; PMID 11397697, 19674970]
- Irf2 (Interferon regulatory factor 2) induces transcription of Vcam1 [ExTRI; PMID 9490737, 9625761]
- Myc (Myc proto-oncogene protein) induces transcription of Vcam1 [GEREDB; PMID 10528192, 11318876]
- Nr4a3 (Nuclear receptor subfamily 4 group A member 3) induces transcription of Vcam1 [ExTRI; PMID 11359843, 20558821]
- Ppard (Peroxisome proliferator-activated receptor delta) represses transcription of Vcam1 [GEREDB; PMID 11821020, 16115476]
- Sp1 induces transcription of Vcam1 [ExTRI; PMID 11133225, 7499419]
- Clock (Circadian locomoter output cycles protein kaput) induces transcription of Vcam1 [ExTRI; PMID 24333415]
- Creb1 (Cyclic AMP-responsive element-binding protein 1) induces transcription of Vcam1 [GEREDB; PMID 16715652]
- Epas1 (Endothelial PAS domain-containing protein 1) induces transcription of Vcam1 [ExTRI, GEREDB; PMID 18451309]
- Gata4 (Transcription factor GATA-4) induces transcription of Vcam1 [GEREDB; PMID 19627149]
- Id3 (DNA-binding protein inhibitor ID-3) induces transcription of Vcam1 [ExTRI; PMID 23042815]
- Nfatc1 induces transcription of Vcam1 [ExTRI; PMID 16627481]
- Nfkb2 (Nuclear factor NF-kappa-B p100 subunit) induces transcription of Vcam1 [ARACNe-GTEx, ExTRI, RegNetwork, TRED, DoRothEA confidence D; PMID 9358747]
- Pgr (Progesterone receptor) represses transcription of Vcam1 [GEREDB; PMID 11156860]
- Rora (Nuclear receptor ROR-alpha) represses transcription of Vcam1 [GEREDB; PMID 14741380]
- Tbx10 (T-box transcription factor TBX10) induces transcription of Vcam1 [ExTRI; PMID 15661928]
- Transcription factors without a cited paper, each regulates transcription of Vcam1: Ctcf, E2f1, Egr1, Gata2, Hnf4a, Stat1, Tal1 [PAZAR, DoRothEA confidence D]; Ets1 [ARACNe-GTEx, RegNetwork, TRED, DoRothEA confidence D]; Relb, Smad4 [ReMap, DoRothEA confidence D]